# Streptomycin biosynthesis - Halorhodospira halophila
KEGG pathway hha00521
Organism: Halorhodospira halophila (Prokaryotes > Bacteria > other Gammaproteobacteria > Halorhodospira)
Derived from the reference map by orthology, which does not show that the pathway is active here.
Class: Metabolism > Biosynthesis of other secondary metabolites

Streptomycin is an aminocyclitol-aminoglycoside antibiotic produced by Streptomyces griseus. Streptomycin consists of aminocyclitol (streptidine), 6-deoxyhexose (streptose), and N-methyl-L-glucosamine moieties, which are formed by independent biosynthetic pathways. All of the moieties are derived from D-glucose. The streptidine moiety is synthesized via myo-inositol, which is then oxidized at C-1 and transaminated to give scyllo-inosamine. After phosphorylation, the compound is transamidinated by arginine. The same procedure is repeated at the C-3 position. The streptose moiety is made from D-glucose via a dTDP-glucose pathway. The exact biosynthetic route for the N-methyl-L-glucosamine moiety is unknown, though the biosynthetic gene cluster have been proposed.

Reactions:
- D-Glucose 1-phosphate <=> D-Glucose 6-phosphate (R08639, EC 5.4.2.2). Catalysed by phosphomannomutase / phosphoglucomutase: Hhal_2297.
- 1D-myo-Inositol 3-phosphate => myo-Inositol. 1D-myo-Inositol 3-phosphate + H2O <=> myo-Inositol + Orthophosphate (R01187, EC 3.1.3.25). Catalysed by myo-inositol-1(or 4)-monophosphatase: Hhal_1796.
- D-Glucose => D-Glucose 6-phosphate. ATP + D-Glucose <=> ADP + D-Glucose 6-phosphate (R00299, EC 2.7.1.2). Catalysed by glucokinase: Hhal_1119.
